Peptidoglycan biosynthesis in Lactobacillus xujianguonis

Class: Cell wall biogenesis. Proteins placed by automatic annotation (unreviewed entries).

Member: D-alanine--D-alanine ligase (EC 6.3.2.4). Genes: ddl (EJK17_04145, A0A437SVU8)
  2 D-alanine + ATP = D-alanyl-D-alanine + ADP + phosphate + H(+) [RHEA:11224]
Member: UDP-N-acetylmuramate dehydrogenase (EC 1.3.1.98). Genes: murB (EJK17_10645, A0A437SSH0)
  UDP-N-acetyl-alpha-D-muramate + NADP(+) = UDP-N-acetyl-3-O-(1-carboxyvinyl)-alpha-D-glucosamine + NADPH + H(+) [RHEA:12248]
Member: glutamate racemase (EC 5.1.1.3). Genes: murI (EJK17_07135, A0A437SUD6)
  L-glutamate = D-glutamate [RHEA:12813]
Member: UDP-N-acetylmuramoyl-L-alanine--D-glutamate ligase (EC 6.3.2.9). Genes: murD (EJK17_08345, A0A437STN7)
  UDP-N-acetyl-alpha-D-muramoyl-L-alanine + D-glutamate + ATP = UDP-N-acetyl-alpha-D-muramoyl-L-alanyl-D-glutamate + ADP + phosphate + H(+) [RHEA:16429]
Member: UDP-N-acetylglucosamine 1-carboxyvinyltransferase (EC 2.5.1.7). Genes: murA (EJK17_09445, A0A437ST17)
  phosphoenolpyruvate + UDP-N-acetyl-alpha-D-glucosamine = UDP-N-acetyl-3-O-(1-carboxyvinyl)-alpha-D-glucosamine + phosphate [RHEA:18681]
Member: phospho-N-acetylmuramoyl-pentapeptide-transferase (EC 2.7.8.13). Genes: mraY (EJK17_08350, A0A437STZ9)
  UDP-N-acetyl-alpha-D-muramoyl-L-alanyl-gamma-D-glutamyl-L-lysyl-D-alanyl-D-alanine + di-trans,octa-cis-undecaprenyl phosphate = Mur2Ac(oyl-L-Ala-gamma-D-Glu-L-Lys-D-Ala-D-Ala)-di-trans,octa-cis-undecaprenyl diphosphate + UMP [RHEA:21920]
Member: undecaprenyldiphospho-muramoylpentapeptide beta-N-acetylglucosaminyltransferase (EC 2.4.1.227). Genes: murG (EJK17_08340, A0A437STS9)
  Mur2Ac(oyl-L-Ala-gamma-D-Glu-L-Lys-D-Ala-D-Ala)-di-trans,octa-cis-undecaprenyl diphosphate + UDP-N-acetyl-alpha-D-glucosamine = beta-D-GlcNAc-(1->4)-Mur2Ac(oyl-L-Ala-gamma-D-Glu-L-Lys-D-Ala-D-Ala)-di-trans,octa-cis-undecaprenyl diphosphate + UDP + H(+) [RHEA:23192]
Member: UDP-N-acetylmuramate--L-alanine ligase (EC 6.3.2.8). Genes: murC (EJK17_06680, A0A437SUG3)
  UDP-N-acetyl-alpha-D-muramate + L-alanine + ATP = UDP-N-acetyl-alpha-D-muramoyl-L-alanine + ADP + phosphate + H(+) [RHEA:23372]
Member: UDP-N-acetylmuramoyl-tripeptide--D-alanyl-D-alanine ligase (EC 6.3.2.10). Genes: murF (EJK17_06135, A0A437SV50)
  D-alanyl-D-alanine + UDP-N-acetyl-alpha-D-muramoyl-L-alanyl-gamma-D-glutamyl-meso-2,6-diaminopimelate + ATP = UDP-N-acetyl-alpha-D-muramoyl-L-alanyl-gamma-D-glutamyl-meso-2,6-diaminopimeloyl-D-alanyl-D-alanine + ADP + phosphate + H(+) [RHEA:28374]
  UDP-N-acetyl-alpha-D-muramoyl-L-alanyl-gamma-D-glutamyl-L-lysine + D-alanyl-D-alanine + ATP = UDP-N-acetyl-alpha-D-muramoyl-L-alanyl-gamma-D-glutamyl-L-lysyl-D-alanyl-D-alanine + ADP + phosphate + H(+) [RHEA:16085]
Member: lipid II isoglutaminyl synthase (glutamine-hydrolyzing) (EC 6.3.5.13); glutaminase (EC 3.5.1.2). Genes: gatD (EJK17_09735, A0A437ST67)
  beta-D-GlcNAc-(1->4)-Mur2Ac(oyl-L-Ala-gamma-D-Glu-L-Lys-D-Ala-D-Ala)-di-trans,octa-cis-undecaprenyl diphosphate + L-glutamine + ATP + H2O = beta-D-GlcNAc-(1->4)-Mur2Ac(oyl-L-Ala-D-isoglutaminyl-L-Lys-D-Ala-D-Ala)-di-trans,octa-cis-undecaprenyl diphosphate + L-glutamate + ADP + phosphate + H(+) [RHEA:57928]
  L-glutamine + H2O = L-glutamate + NH4(+) [RHEA:15889]
Member: lipid II isoglutaminyl synthase (glutamine-hydrolyzing) (EC 6.3.5.13). Genes: murT (EJK17_03465, A0A437SWN0)
  beta-D-GlcNAc-(1->4)-Mur2Ac(oyl-L-Ala-gamma-D-Glu-L-Lys-D-Ala-D-Ala)-di-trans,octa-cis-undecaprenyl diphosphate + L-glutamine + ATP + H2O = beta-D-GlcNAc-(1->4)-Mur2Ac(oyl-L-Ala-D-isoglutaminyl-L-Lys-D-Ala-D-Ala)-di-trans,octa-cis-undecaprenyl diphosphate + L-glutamate + ADP + phosphate + H(+) [RHEA:57928]
  beta-D-GlcNAc-(1->4)-Mur2Ac(oyl-L-Ala-gamma-D-O-P-Glu-L-Lys-D-Ala-D-Ala)-di-trans,octa-cis-undecaprenyl diphosphate + NH4(+) = beta-D-GlcNAc-(1->4)-Mur2Ac(oyl-L-Ala-D-isoglutaminyl-L-Lys-D-Ala-D-Ala)-di-trans,octa-cis-undecaprenyl diphosphate + phosphate + H(+) [RHEA:57932]
  beta-D-GlcNAc-(1->4)-Mur2Ac(oyl-L-Ala-gamma-D-Glu-L-Lys-D-Ala-D-Ala)-di-trans,octa-cis-undecaprenyl diphosphate + ATP = beta-D-GlcNAc-(1->4)-Mur2Ac(oyl-L-Ala-gamma-D-O-P-Glu-L-Lys-D-Ala-D-Ala)-di-trans,octa-cis-undecaprenyl diphosphate + ADP [RHEA:59488]
Other members. Genes: EJK17_07505 (A0A437SU52), murE (EJK17_07645, A0A437SUB9), EJK17_06825 (A0A437SUI9), EJK17_07225 (A0A437SUJ3)
